A KEGG organism pathway
Organism: Shinella sp. HZN7 (Prokaryotes > Bacteria > Alphaproteobacteria > Shinella)
Genes are placed on KEGG's reference pathway by orthology. The organism may not use every step.

Reactions:
- 1D-myo-Inositol 3-phosphate => myo-Inositol. 1D-myo-Inositol 3-phosphate + H2O <=> myo-Inositol + Orthophosphate (R01187, EC 3.1.3.25). Catalysed by myo-inositol-1(or 4)-monophosphatase: shn_03690, shn_15185, shn_26575, shn_26595.
- Inositol 1-phosphate => myo-Inositol. Inositol 1-phosphate + H2O <=> myo-Inositol + Orthophosphate (R01185, EC 3.1.3.25). Catalysed by myo-inositol-1(or 4)-monophosphatase: shn_03690, shn_15185, shn_26575, shn_26595.
- myo-Inositol <=> 2,4,6/3,5-Pentahydroxycyclohexanone. myo-Inositol + NAD+ <=> 2,4,6/3,5-Pentahydroxycyclohexanone + NADH + H+ (R01183, EC 1.1.1.18). Catalysed by myo-inositol 2-dehydrogenase / D-chiro-inositol 1-dehydrogenase: shn_13560, shn_16655, shn_17460, shn_23775, shn_24410.
- 2,4,6/3,5-Pentahydroxycyclohexanone <=> 3D-3,5/4-Trihydroxycyclohexane-1,2-dione. 2,4,6/3,5-Pentahydroxycyclohexanone <=> 3D-3,5/4-Trihydroxycyclohexane-1,2-dione + H2O (R02782, EC 4.2.1.44). Catalysed by inosose dehydratase: shn_05775, shn_17525, shn_23805, shn_26000.
- 3D-3,5/4-Trihydroxycyclohexane-1,2-dione => 5-Deoxy-D-glucuronate. 3D-3,5/4-Trihydroxycyclohexane-1,2-dione + H2O <=> 5-Deoxy-D-glucuronate (R08603, EC 3.7.1.22). Catalysed by 3D-(3,5/4)-trihydroxycyclohexane-1,2-dione acylhydrolase (decyclizing): shn_05780, shn_17450.
- 5-Deoxy-D-glucuronate <=> 2-Deoxy-5-keto-D-gluconic acid (R08503, EC 5.3.1.30). Catalysed by 5-deoxy-glucuronate isomerase: shn_05770.
- 2-Deoxy-5-keto-D-gluconic acid => 2-Deoxy-5-keto-D-gluconic acid 6-phosphate. 2-Deoxy-5-keto-D-gluconic acid + ATP <=> 2-Deoxy-5-keto-D-gluconic acid 6-phosphate + ADP (R05661, EC 2.7.1.92). Catalysed by 5-dehydro-2-deoxygluconokinase: shn_05785.
- 3-Oxopropanoate => Acetyl-CoA. 3-Oxopropanoate + CoA + NAD+ <=> Acetyl-CoA + CO2 + NADH + H+ (R00705, EC 1.2.1.18, 1.2.1.27). Catalysed by malonate-semialdehyde dehydrogenase (acetylating) / methylmalonate-semialdehyde dehydrogenase: shn_01955.
- 3-Oxopropanoate => Acetyl-CoA. 3-Oxopropanoate + CoA + NADP+ <=> Acetyl-CoA + CO2 + NADPH + H+ (R00706, EC 1.2.1.18). Catalysed by malonate-semialdehyde dehydrogenase (acetylating) / methylmalonate-semialdehyde dehydrogenase: shn_01955.
- Glycerone phosphate => D-Glyceraldehyde 3-phosphate. D-Glyceraldehyde 3-phosphate <=> Glycerone phosphate (R01015, EC 5.3.1.1). Catalysed by triosephosphate isomerase (TIM): shn_08475.
- myo-Inositol 4-phosphate => myo-Inositol. myo-Inositol 4-phosphate + H2O <=> myo-Inositol + Orthophosphate (R01186, EC 3.1.3.25). Catalysed by myo-inositol-1(or 4)-monophosphatase: shn_03690, shn_15185, shn_26575, shn_26595.
- 1D-chiro-Inositol <=> 1-Keto-D-chiro-inositol. 1D-chiro-Inositol + NAD+ <=> 1-Keto-D-chiro-inositol + NADH + H+ (R09951, EC 1.1.1.369). Catalysed by myo-inositol 2-dehydrogenase / D-chiro-inositol 1-dehydrogenase: shn_13560, shn_16655, shn_17460, shn_23775, shn_24410.
- 1-Keto-D-chiro-inositol <=> 2,4,6/3,5-Pentahydroxycyclohexanone (R09952, EC 5.3.99.11). Catalysed by 2-keto-myo-inositol isomerase: shn_13540.

Compounds on the reference map, across all species:
Acetyl-CoA; D-Glucose 6-phosphate; Glycerone phosphate; D-Glyceraldehyde 3-phosphate; myo-Inositol; D-Glucuronate; 3-Oxopropanoate; D-Tagaturonate; 1,2-Diacyl-sn-glycerol; 2,4,6/3,5-Pentahydroxycyclohexanone; Inositol 1-phosphate; 1-Phosphatidyl-D-myo-inositol; Phytic acid; 1D-myo-Inositol 1,4-bisphosphate; 1D-myo-Inositol 1,3,4-trisphosphate; D-myo-Inositol 1,4,5-trisphosphate; 1D-myo-Inositol 1,3,4,5-tetrakisphosphate; 1-Phosphatidyl-1D-myo-inositol 4-phosphate; 1D-myo-Inositol 1,3,4,5,6-pentakisphosphate; myo-Inositol 4-phosphate; D-Bornesitol; L-Bornesitol; 1D-myo-Inositol 3-phosphate; D-myo-Inositol 1,3-bisphosphate; D-myo-Inositol 3,4-bisphosphate; 3D-3,5/4-Trihydroxycyclohexane-1,2-dione; 1D-myo-Inositol 1,3,4,6-tetrakisphosphate; 1D-myo-Inositol 3,4,5,6-tetrakisphosphate; 1-Phosphatidyl-1D-myo-inositol 3-phosphate; D-myo-Inositol 1,2,4,5,6-pentakisphosphate; Inositol 1,2,3,5,6-pentakisphosphate; 1-Phosphatidyl-D-myo-inositol 4,5-bisphosphate; Phosphatidylinositol-3,4,5-trisphosphate; scyllo-Inositol; 2-Deoxy-5-keto-D-gluconic acid; 2-Deoxy-5-keto-D-gluconic acid 6-phosphate; 1-Diphosinositol pentakisphosphate; 5-PP-InsP5; 1-Phosphatidyl-1D-myo-inositol 3,4-bisphosphate; 1D-myo-Inositol 1,4,5,6-tetrakisphosphate; 1-Phosphatidyl-1D-myo-inositol 3,5-bisphosphate; 1-Phosphatidyl-1D-myo-inositol 5-phosphate; 5-Deoxy-D-glucuronate; CDP-1L-myo-inositol; Bis(1L-myo-inositol)-3,1'-phosphate 1-phosphate; 1D-chiro-Inositol; 1-Keto-D-chiro-inositol; 1D-myo-Inositol 1,5-bis(diphosphate) 2,3,4,6-tetrakisphosphate; 3-Dehydro-scyllo-inosose; 5-Dehydro-L-gluconate

Name of this pathway: Inositol phosphate metabolism - Shinella sp. HZN7
KEGG pathway shz00562
Class: Metabolism > Carbohydrate metabolism

Related pathways:
- Glycolysis / Gluconeogenesis; Citrate cycle (TCA cycle); Pentose and glucuronate interconversions; Glycerophospholipid metabolism
